Cell wall biosynthesis in Klebsiella aerogenes G7
Subsystem of AGORA2 Klebsiella aerogenes G7, a genome-scale metabolic model of Klebsiella aerogenes G7, version 2.01. It holds 42 reactions and 20 genes.
Reactions are grouped by the subsystem they have in other AGORA2 strains.

reaction | equation | compartment | EC | gene rule | PMID
glucosamine-1-phosphate N-acetyltransferase | Acetyl-CoA + D-Glucosamine 1-phosphate → N-Acetyl-D-glucosamine 1-phosphate + CoA + H+ | cytoplasm | 2.3.1.157 | Klebsiella_aerogenes_G7__.RAST.CDS.3987 and Klebsiella_aerogenes_G7__.RAST.CDS.3987 | -
glutamine synthetase (uaaAgld) | ATP + Ammonium + Undecaprenyl-diphospho-N-acetylmuramoyl-(N-acetylglucosamine)-L-alanyl-D-glutamyl-L-lysyl-D-alanyl-D-alanine → ADP + H+ + phosphate + Undecaprenyl-diphospho-N-acetylmuramoyl-(N-acetylglucosamine)-L-alanyl-D-glutaminyl-L-lysyl-D-alanyl-D-alanine | cytoplasm | 6.3.1.2 | Klebsiella_aerogenes_G7__.RAST.CDS.3868 | -
Hexadecanoyl(palmitoyl)-glycerol-3-phosphate O-acyltransferase | Glycerol 3-phosphate + fa6coa,Iso-C16:0 CoA Isohexadecanoyl-CoA ⇌ 1-hexadecanoyl-sn-glycerol 3-phosphate + CoA | cytoplasm | - | Klebsiella_aerogenes_G7__.RAST.CDS.3723 or (Klebsiella_aerogenes_G7__.RAST.CDS.4666 and Klebsiella_aerogenes_G7__.RAST.CDS.2080) | -
phosphoglucosamine mutase | D-Glucosamine 1-phosphate ⇌ D-Glucosamine 6-phosphate | cytoplasm | 5.4.2.10 | Klebsiella_aerogenes_G7__.RAST.CDS.5495 or Klebsiella_aerogenes_G7__.RAST.CDS.4543 | -
Polyglycerol-phosphate alpha-glucosyltransferase | Prenol-45n teichoic acid + 45 UDPglucose ⇌ 45 H+ + Prenol-45n teichoic acid-glucose substituted + 45 UDP | cytoplasm | - | Klebsiella_aerogenes_G7__.RAST.CDS.2316 | -
Stearoyl-glycerol-3-phosphate O-acyltransferase | Glycerol 3-phosphate + Stearoyl-CoA (n-C18:0CoA) → 1-octadecanoyl-sn-glycerol 3-phosphate + CoA | cytoplasm | - | Klebsiella_aerogenes_G7__.RAST.CDS.3723 or (Klebsiella_aerogenes_G7__.RAST.CDS.4666 and Klebsiella_aerogenes_G7__.RAST.CDS.2080) | -
Tetradecanoyl-CoA(myristoyl)-glycerol-3-phosphate O-acyltransferase | Glycerol 3-phosphate + Tetradecanoyl-CoA (n-C14:0CoA) ⇌ 1-tetradecanoyl-sn-glycerol 3-phosphate + CoA | cytoplasm | - | Klebsiella_aerogenes_G7__.RAST.CDS.3723 or (Klebsiella_aerogenes_G7__.RAST.CDS.4666 and Klebsiella_aerogenes_G7__.RAST.CDS.2080) | -
dTDP-4-amino-4,6-dideoxy-D-glucose acetyltransferase | Acetyl-CoA + dTDP-4-amino-4,6-dideoxy-D-galactose → CoA + dTDP-4-acetamido-4,6-dideoxy-D-galactose + H+ | cytoplasm | 2.3.1.210 | Klebsiella_aerogenes_G7__.RAST.CDS.3932 | -
DTDP-4-Dehydrorhamnose 3, 5-Epimerase | dTDP-4-dehydro-6-deoxy-alpha-D-glucose(2-) → dTDP-4-dehydro-6-deoxy-L-mannose(2-) | cytoplasm | 5.1.3.13 | - | -
Myristoyl-lipoteichoic acid synthesis n=24 linked glucose substituted | Myristoyllipoteichoic acid (n=24), linked, unsubstituted + 24 UDPglucose ⇌ 24 H+ + Myristoyllipoteichoic acid (n=24), linked, glucose substituted + 24 UDP | cytoplasm | - | Klebsiella_aerogenes_G7__.RAST.CDS.2316 | -
Palmitoyl-lipoteichoic acid synthesis n=24 linked glucose substituted | Palmitoyllipoteichoic acid (n=24), linked, unsubstituted + 24 UDPglucose ⇌ 24 H+ + Palmitoyllipoteichoic acid (n=24), linked, glucose substituted + 24 UDP | cytoplasm | - | Klebsiella_aerogenes_G7__.RAST.CDS.2316 | -
Stearoyl-lipoteichoic acsd synthesis n=24 linked glucose substituted | Stearoyllipoteichoic acid (n=24), linked, unsubstituted + 24 UDPglucose ⇌ 24 H+ + Stearoyllipoteichoic acid (n=24), linked, glucose substituted + 24 UDP | cytoplasm | - | Klebsiella_aerogenes_G7__.RAST.CDS.2316 | -
Anteisopentadecanoyl-lipoteichoic acid synthesis n=24 linked glucose substituted | Anteisopentadecanoyllipoteichoic acid (n=24), linked, unsubstituted + 24 UDPglucose ⇌ Anteisopentadecanoyllipoteichoic acid (n=24), linked, glucose substituted + 24 H+ + 24 UDP | cytoplasm | - | Klebsiella_aerogenes_G7__.RAST.CDS.2316 | -
Anteisoheptadecanoyl-lipoteichoic acid synthesis n=24 linked glucose substituted | Anteisoheptadecanoyllipoteichoic acid (n=24), linked, unsubstituted + 24 UDPglucose ⇌ Anteisoheptadecanoyllipoteichoic acid (n=24), linked, glucose substituted + 24 H+ + 24 UDP | cytoplasm | - | Klebsiella_aerogenes_G7__.RAST.CDS.2316 | -
Isotetradecanoyl-lipoteichoic acid synthesis n=24 linked glucose substituted | Isotetradecanoyllipoteichoic acid (n=24), linked, unsubstituted + 24 UDPglucose ⇌ 24 H+ + Isotetradecanoyllipoteichoic acid (n=24), linked, glucose substituted + 24 UDP | cytoplasm | - | Klebsiella_aerogenes_G7__.RAST.CDS.2316 | -
Isopentadecanoyl-lipoteichoic acid synthesis n=24 linked glucose substituted | Isopentadecanoyllipoteichoic acid (n=24), linked, unsubstituted + 24 UDPglucose ⇌ 24 H+ + Isopentadecanoyllipoteichoic acid (n=24), linked, glucose substituted + 24 UDP | cytoplasm | - | Klebsiella_aerogenes_G7__.RAST.CDS.2316 | -
Isohexadecanoyl-lipoteichoic acid synthesis n=24 linked glucose substituted | Isohexadecanoyllipoteichoic acid (n=24), linked, unsubstituted + 24 UDPglucose ⇌ 24 H+ + Isohexadecanoyllipoteichoic acid (n=24), linked, glucose substituted + 24 UDP | cytoplasm | - | Klebsiella_aerogenes_G7__.RAST.CDS.2316 | -
Isoheptadecanoyl-lipoteichoic acid synthesis n=24 linked glucose substituted | Isoheptadecanoyllipoteichoic acid (n=24), linked, unsubstituted + 24 UDPglucose ⇌ 24 H+ + Isoheptadecanoyllipoteichoic acid (n=24), linked, glucose substituted + 24 UDP | cytoplasm | - | Klebsiella_aerogenes_G7__.RAST.CDS.2316 | -
myristoyl-lipoteichoic acid synthesis (n=24), linked, N-acetylglucosamine substituted | Myristoyllipoteichoic acid (n=24), linked, unsubstituted + 24 UDP-N-acetyl-alpha-D-glucosamine(2-) ⇌ 24 H+ + Myristoyllipoteichoic acid (n=24), linked, N-acetyl-D-glucosamine + 24 UDP | cytoplasm | 2.7.8.- | Klebsiella_aerogenes_G7__.RAST.CDS.3938 | -
palmitoyl-lipoteichoic acid synthesis (n=24), linked, N-acetylglucosamine substituted | Palmitoyllipoteichoic acid (n=24), linked, unsubstituted + 24 UDP-N-acetyl-alpha-D-glucosamine(2-) ⇌ 24 H+ + Palmitoyllipoteichoic acid (n=24), linked, N-acetyl-D-glucosamine + 24 UDP | cytoplasm | 2.7.8.- | Klebsiella_aerogenes_G7__.RAST.CDS.3938 | -
stearoyl-lipoteichoic acid synthesis (n=24), linked, N-acetylglucosamine substituted | Stearoyllipoteichoic acid (n=24), linked, unsubstituted + 24 UDP-N-acetyl-alpha-D-glucosamine(2-) ⇌ 24 H+ + Stearoyllipoteichoic acid (n=24), linked, N-acetyl-D-glucosamine + 24 UDP | cytoplasm | 2.7.8.- | Klebsiella_aerogenes_G7__.RAST.CDS.3938 | -
anteisopentadecanoyl-lipoteichoic acid synthesis (n=24), linked, N-acetylglucosamine substituted | Anteisopentadecanoyllipoteichoic acid (n=24), linked, unsubstituted + 24 UDP-N-acetyl-alpha-D-glucosamine(2-) ⇌ Anteisopentadecanoyllipoteichoic acid (n=24), linked, N-acetyl-D-glucosamine + 24 H+ + 24 UDP | cytoplasm | 2.7.8.- | Klebsiella_aerogenes_G7__.RAST.CDS.3938 | -
anteisoheptadecanoyl-lipoteichoic acid synthesis (n=24), linked, N-acetylglucosamine substituted | Anteisoheptadecanoyllipoteichoic acid (n=24), linked, unsubstituted + 24 UDP-N-acetyl-alpha-D-glucosamine(2-) ⇌ Anteisoheptadecanoyllipoteichoic acid (n=24), linked, N-acetyl-D-glucosamine + 24 H+ + 24 UDP | cytoplasm | 2.7.8.- | Klebsiella_aerogenes_G7__.RAST.CDS.3938 | -
isotetradecanoyl-lipoteichoic acid synthesis (n=24), linked, N-acetylglucosamine substituted | Isotetradecanoyllipoteichoic acid (n=24), linked, unsubstituted + 24 UDP-N-acetyl-alpha-D-glucosamine(2-) ⇌ 24 H+ + Isotetradecanoyllipoteichoic acid (n=24), linked, N-acetyl-D-glucosamine + 24 UDP | cytoplasm | 2.7.8.- | Klebsiella_aerogenes_G7__.RAST.CDS.3938 | -
isopentadecanoyl-lipoteichoic acid synthesis (n=24), linked, N-acetylglucosamine substituted | Isopentadecanoyllipoteichoic acid (n=24), linked, unsubstituted + 24 UDP-N-acetyl-alpha-D-glucosamine(2-) ⇌ 24 H+ + Isopentadecanoyllipoteichoic acid (n=24), linked, N-acetyl-D-glucosamine + 24 UDP | cytoplasm | 2.7.8.- | Klebsiella_aerogenes_G7__.RAST.CDS.3938 | -
isohexadecanoyl-lipoteichoic acid synthesis (n=24), linked, N-acetylglucosamine substituted | Isohexadecanoyllipoteichoic acid (n=24), linked, unsubstituted + 24 UDP-N-acetyl-alpha-D-glucosamine(2-) ⇌ 24 H+ + Isohexadecanoyllipoteichoic acid (n=24), linked, N-acetyl-D-glucosamine + 24 UDP | cytoplasm | 2.7.8.- | Klebsiella_aerogenes_G7__.RAST.CDS.3938 | -
isoheptadecanoyl-lipoteichoic acid synthesis (n=24), linked, N-acetylglucosamine substituted | Isoheptadecanoyllipoteichoic acid (n=24), linked, unsubstituted + 24 UDP-N-acetyl-alpha-D-glucosamine(2-) ⇌ 24 H+ + Isoheptadecanoyllipoteichoic acid (n=24), linked, N-acetyl-D-glucosamine + 24 UDP | cytoplasm | 2.7.8.- | Klebsiella_aerogenes_G7__.RAST.CDS.3938 | -
UDP-N-acetylenolpyruvoylglucosamine reductase | H+ + NADPH + UDP-N-acetyl-3-O-(1-carboxyvinyl)-D-glucosamine → NADP+ + UDP-N-acetylmuramate | cytoplasm | 1.1.1.158 | Klebsiella_aerogenes_G7__.RAST.CDS.3798 | -
UDP-N-acetylmuramoyl-L-alanine synthetase | L-alanine + ATP + UDP-N-acetylmuramate → ADP + H+ + phosphate + UDP-N-acetylmuramoyl-L-alanine | cytoplasm | 6.3.2.8 | Klebsiella_aerogenes_G7__.RAST.CDS.3151 | -
UDP-N-acetylmuramoyl-L-alanyl-D-glutamate synthetase | ATP + D-Glutamate + UDP-N-acetylmuramoyl-L-alanine → ADP + H+ + phosphate + UDP-N-acetylmuramoyl-L-alanyl-D-glutamate | cytoplasm | 6.3.2.9 | Klebsiella_aerogenes_G7__.RAST.CDS.3154 | -
UDP-N-acetylmuramoyl-L-alanyl-D-glutamyl-meso-2,6-diaminopimelate synthetase | meso-2,6-Diaminoheptanedioate + ATP + UDP-N-acetylmuramoyl-L-alanyl-D-glutamate → ADP + H+ + phosphate + UDP-N-acetylmuramoyl-L-alanyl-D-gamma-glutamyl-meso-2,6-diaminopimelate | cytoplasm | 6.3.2.13 | Klebsiella_aerogenes_G7__.RAST.CDS.3157 | -
UDP-N-acetylmuramoyl-L-alanyl-D-glutamyl-meso-2,6-diaminopimeloyl-D-alanyl-D-alanine synthetase | D-Alanyl-D-alanine + ATP + UDP-N-acetylmuramoyl-L-alanyl-D-gamma-glutamyl-meso-2,6-diaminopimelate → ADP + H+ + phosphate + UDP-N-acetylmuramoyl-L-alanyl-D-glutamyl-meso-2,6-diaminopimeloyl-D-alanyl-D-alanine | cytoplasm | 6.3.2.15 | - | -
phospho-N-acetylmuramoyl-pentapeptide-transferase (meso-2,6-diaminopimelate) | Undecaprenyl phosphate + UDP-N-acetylmuramoyl-L-alanyl-D-glutamyl-meso-2,6-diaminopimeloyl-D-alanyl-D-alanine → Undecaprenyl-diphospho-N-acetylmuramoyl-L-alanyl-D-glutamyl-meso-2,6-diaminopimeloyl-D-alanyl-D-alanine + UMP | cytoplasm | 2.7.8.13 | Klebsiella_aerogenes_G7__.RAST.CDS.3155 | -
UDP-N-acetylglucosamine-N-acetylmuramyl-(pentapeptide)pyrophosphoryl-undecaprenol N-acetylglucosamine transferase | UDP-N-acetyl-alpha-D-glucosamine(2-) + Undecaprenyl-diphospho-N-acetylmuramoyl-L-alanyl-D-glutamyl-meso-2,6-diaminopimeloyl-D-alanyl-D-alanine → H+ + Undecaprenyl-diphospho-N-acetylmuramoyl-(N-acetylglucosamine)-L-ala-D-glu-meso-2,6-diaminopimeloyl-D-ala-D-ala + UDP | cytoplasm | 2.4.1.227 | Klebsiella_aerogenes_G7__.RAST.CDS.3152 | -
glutamine synthetase (uaagmda) | ATP + Ammonium + Undecaprenyl-diphospho-N-acetylmuramoyl-(N-acetylglucosamine)-L-ala-D-glu-meso-2,6-diaminopimeloyl-D-ala-D-ala → ADP + H+ + phosphate + Undecaprenyl-diphospho-N-acetylmuramoyl-(N-acetylglucosamine)-L-alanyl-D-glutaminyl-meso-2,6-diaminopimeloyl-D-alanyl-D-alanine | cytoplasm | 6.3.1.2 | Klebsiella_aerogenes_G7__.RAST.CDS.3868 | -
Peptidoglycan subunit synthesis | Peptidoglycan polymer (n-1 subunits) + H+ + Undecaprenyl-diphospho-N-acetylmuramoyl-(N-acetylglucosamine)-L-ala-D-glu-meso-2,6-diaminopimeloyl-D-ala-D-ala → Peptidoglycan polymer (n subunits) + CO2 + Undecaprenyl diphosphate | cytoplasm | - | Klebsiella_aerogenes_G7__.RAST.CDS.3092 or Klebsiella_aerogenes_G7__.RAST.CDS.4375 | -
undecaprenyl-diphosphatase | H2O + Undecaprenyl diphosphate → H+ + phosphate + Undecaprenyl phosphate | cytoplasm | 3.6.1.27 | Klebsiella_aerogenes_G7__.RAST.CDS.4668 | -
UDP-N-acetylglucosamine:undecaprenylphosphate N-acetylglucosamine -1-phosphate transferase | UDP-N-acetyl-alpha-D-glucosamine(2-) + Undecaprenyl phosphate → UMP + Undecaprenyl diphospho N-acetyl-glucosamine | cytoplasm | 2.7.8.33 | Klebsiella_aerogenes_G7__.RAST.CDS.3938 | -
phospho-N-acetylmuramoyl-pentapeptide-transferase (gamma-glutamate) | UDP-N-acetylmuramoyl-L-alanyl-gamma-D-glutamyl-L-lysyl-D-alanyl-D-alanine + Undecaprenyl phosphate → Undecaprenyl-diphospho-N-acetylmuramoyl-L-alanyl-gamma-D-glutamyl-L-lysyl-D-alanyl-D-alanine + UMP | cytoplasm | 2.7.8.13 | Klebsiella_aerogenes_G7__.RAST.CDS.3155 | -
UDP-N-acetylglucosamine-N-acetylmuramyl-(pentapeptide)pyrophosphoryl-undecaprenol N-acetylglucosamine transferase | Undecaprenyl-diphospho-N-acetylmuramoyl-L-alanyl-gamma-D-glutamyl-L-lysyl-D-alanyl-D-alanine + UDP-N-acetyl-alpha-D-glucosamine(2-) → H+ + Undecaprenyl-diphospho-N-acetylmuramoyl-(N-acetylglucosamine)-L-alanyl-gamma-D-glutamyl-L-lysyl-D-alanyl-D-alanine + UDP | cytoplasm | 2.4.1.227 | Klebsiella_aerogenes_G7__.RAST.CDS.3152 | -
glutamine synthetase (uaaGgla) | ATP + Ammonium + Undecaprenyl-diphospho-N-acetylmuramoyl-(N-acetylglucosamine)-L-alanyl-gamma-D-glutamyl-L-lysyl-D-alanyl-D-alanine → ADP + H+ + phosphate + Undecaprenyl-diphospho-N-acetylmuramoyl-(N-acetylglucosamine)-L-alanyl-D-isoglutaminyl-L-lysyl-D-alanyl-D-alanine | cytoplasm | 6.3.1.2 | Klebsiella_aerogenes_G7__.RAST.CDS.3868 | -
Undecaprenyl diphosphate synthase | Farnesyl diphosphate + 8 Isopentenyl diphosphate → 8 Diphosphate + Undecaprenyl diphosphate | cytoplasm | 2.5.1.31 | Klebsiella_aerogenes_G7__.RAST.CDS.3068 | -

Genes: Klebsiella_aerogenes_G7__.RAST.CDS.3938, Klebsiella_aerogenes_G7__.RAST.CDS.3987, Klebsiella_aerogenes_G7__.RAST.CDS.3868, Klebsiella_aerogenes_G7__.RAST.CDS.3723, Klebsiella_aerogenes_G7__.RAST.CDS.4666, Klebsiella_aerogenes_G7__.RAST.CDS.2080, Klebsiella_aerogenes_G7__.RAST.CDS.3155, Klebsiella_aerogenes_G7__.RAST.CDS.3092, Klebsiella_aerogenes_G7__.RAST.CDS.4375, Klebsiella_aerogenes_G7__.RAST.CDS.5495, Klebsiella_aerogenes_G7__.RAST.CDS.4543, Klebsiella_aerogenes_G7__.RAST.CDS.2316, Klebsiella_aerogenes_G7__.RAST.CDS.3932, Klebsiella_aerogenes_G7__.RAST.CDS.3157, Klebsiella_aerogenes_G7__.RAST.CDS.3152, Klebsiella_aerogenes_G7__.RAST.CDS.3154, Klebsiella_aerogenes_G7__.RAST.CDS.3151, Klebsiella_aerogenes_G7__.RAST.CDS.3798, Klebsiella_aerogenes_G7__.RAST.CDS.4668, Klebsiella_aerogenes_G7__.RAST.CDS.3068